Organism: Utricularia gibba
Source: PlantRegMap
Method: promoter motif matches that lie in conserved elements or pass the FunTFBS conservation filter

Targets with a functional binding site (FunTFBS) (5):
Scf00022.g3011, Scf00058.g6022, Scf00145.g10455, Scf00193.g12075, Scf00625.g20195

Targets with a motif in a conserved element (37):
Scf00002.g527, Scf00012.g1832, Scf00015.g2201, Scf00020.g2820, Scf00024.g3239, Scf00025.g3297, Scf00046.g5158, Scf00047.g5234, Scf00054.g5762, Scf00054.g5763, Scf00055.g5855, Scf00112.g9062, Scf00112.g9063, Scf00121.g9494, Scf00155.g10840, Scf00156.g10856, Scf00196.g12176, Scf00260.g14034, Scf00275.g14394, Scf00314.g15285, Scf00336.g15736, Scf00390.g16807, Scf00446.g17817, Scf00474.g18255, Scf00536.g19158,
Scf00542.g19249, Scf00577.g19684, Scf00588.g19819, Scf00588.g19820, Scf00606.g20023, Scf00606.g20024, Scf00648.g20438, Scf00657.g20545, Scf00682.g20770, Scf00735.g21279, Scf00870.g22377, Scf00870.g22378

Regulon: Scf01048.g23448 targets
